Organism: Parafilimonas terrae. Proteins placed by automatic annotation (unreviewed entries).

Member: 3-deoxy-8-phosphooctulonate synthase (EC 2.5.1.55). Genes: SAMN05444277_104142 (A0A1I5V0R1)
  D-arabinose 5-phosphate + phosphoenolpyruvate + H2O = 3-deoxy-alpha-D-manno-2-octulosonate-8-phosphate + phosphate [RHEA:14053]

Pathway: lipopolysaccharide biosynthesis (bacterial outer membrane biogenesis) in Parafilimonas terrae.
